# Cell cycle organisation > mitosis and meiosis > chromosome segregation > centromere assembly and maintenance > histone H3 variant (CENH3)

Organism: Tarenaya hassleriana
Source: MapMan bin assignment (PLAZA 5.0)

Genes assigned to this bin (1):
- THA.LOC104825875

Identifier: 13.3.2.2.3
Parent bin: Cell cycle organisation > mitosis and meiosis > chromosome segregation > centromere assembly and maintenance
